Cellular respiration > oxidative phosphorylation > cytochrome c reductase complex > component QCR10
Triticum aestivum, MapMan bin assignment (PLAZA 5.0)

Identifier: 2.4.3.9
Parent bin: Cellular respiration > oxidative phosphorylation > cytochrome c reductase complex

Genes assigned to this bin (3):
- LOC123043682 (cytochrome b-c1 complex subunit 10, mitochondrial)
- LOC123051552 (cytochrome b-c1 complex subunit 10, mitochondrial)
- LOC123187477 (cytochrome b-c1 complex subunit 10, mitochondrial)
